Organism: Poecile atricapillus. Proteins placed by automatic annotation (unreviewed entries).

Member: palmitoyl-CoA hydrolase (EC 3.1.2.2). Genes: Acot11 (POEATR_R04337, A0A7K7QZ52)
  hexadecanoyl-CoA + H2O = hexadecanoate + CoA + H(+) [RHEA:16645]
  tetradecanoyl-CoA + H2O = tetradecanoate + CoA + H(+) [RHEA:40119]
  dodecanoyl-CoA + H2O = dodecanoate + CoA + H(+) [RHEA:30135]
  butanoyl-CoA + H2O = butanoate + CoA + H(+) [RHEA:40111]
Other members. Genes: Tmem189 (POEATR_R08650, A0A7K7QV15)

Pathway: fatty acid metabolism (lipid metabolism) in Poecile atricapillus.
